Protein biosynthesis > ribosome biogenesis > small ribosomal subunit (SSU) > SSU processome > pre-40S ribosomal subunit nuclear assembly > UtpB module > assembly factor (UTP12)
Utricularia gibba, MapMan bin assignment (PLAZA 5.0)

Identifier: 17.1.3.2.1.3.3
Parent bin: Protein biosynthesis > ribosome biogenesis > small ribosomal subunit (SSU) > SSU processome > pre-40S ribosomal subunit nuclear assembly > UtpB module

Genes assigned to this bin (1):
- unitig_578.g15787
